Organism: Kiloniella spongiae. Proteins placed by automatic annotation (unreviewed entries).

Sub-pathway: betaine from betaine aldehyde
Step 1 of 1: betaine-aldehyde dehydrogenase (EC 1.2.1.8); choline dehydrogenase (EC 1.1.99.1). Genes: betA (WH96_08340, A0A0H2MWT3)
  betaine aldehyde + NAD(+) + H2O = glycine betaine + NADH + 2 H(+) [RHEA:15305]
  choline + A = betaine aldehyde + AH2 [RHEA:17433]

Not placed at a step:
Other members. Genes: betI (WH96_08335, A0A0H2MF34), betI (WH96_13005, A0A0H2MH79)

Pathway: betaine biosynthesis via choline pathway (amine and polyamine biosynthesis) in Kiloniella spongiae.
